A KEGG organism pathway
Organism: Schizosaccharomyces osmophilus (fission yeast) (Eukaryotes > Fungi > Ascomycetes > Schizosaccharomycetes)
Genes are placed on KEGG's reference pathway by orthology. The organism may not use every step.
Only part of this genome's gene assignments is listed here.

Reaction sequence 1 (genes listed for only part of it):
1. GTP => Formamidopyrimidine nucleoside triphosphate. GTP + H2O <=> Formamidopyrimidine nucleoside triphosphate (R00428, EC 3.5.4.16). Catalysed by GTP cyclohydrolase IA: fol2 (SOMG_00365).
2. Formamidopyrimidine nucleoside triphosphate => 2,5-Diaminopyrimidine nucleoside triphosphate. Formamidopyrimidine nucleoside triphosphate + H2O <=> 2,5-Diaminopyrimidine nucleoside triphosphate + Formate (R05046, EC 3.5.4.16). Catalysed by GTP cyclohydrolase IA: fol2.
3. 2,5-Diaminopyrimidine nucleoside triphosphate <=> 2,5-Diamino-6-(5'-triphosphoryl-3',4'-trihydroxy-2'-oxopentyl)-amino-4-oxopyrimidine (R05048, EC 3.5.4.16). Catalysed by GTP cyclohydrolase IA: fol2.
4. 2,5-Diamino-6-(5'-triphosphoryl-3',4'-trihydroxy-2'-oxopentyl)-amino-4-oxopyrimidine => 7,8-Dihydroneopterin 3'-triphosphate. 7,8-Dihydroneopterin 3'-triphosphate + H2O <=> 2,5-Diamino-6-(5'-triphosphoryl-3',4'-trihydroxy-2'-oxopentyl)-amino-4-oxopyrimidine (R04639, EC 3.5.4.16). Catalysed by GTP cyclohydrolase IA: fol2.
5. 7,8-Dihydroneopterin 3'-triphosphate => Dihydroneopterin phosphate. Reaction R04638.
6. Dihydroneopterin phosphate => 7,8-Dihydroneopterin. Reaction R04621.
  Alternative to steps 5-6: 7,8-Dihydroneopterin 3'-triphosphate => 7,8-Dihydroneopterin. 7,8-Dihydroneopterin 3'-triphosphate + 3 H2O <=> 7,8-Dihydroneopterin + 3 Orthophosphate (R04620, EC 3.1.3.1). Catalysed by alkaline phosphatase: pho8 (SOMG_03802).
7. 7,8-Dihydroneopterin => 6-(Hydroxymethyl)-7,8-dihydropterin. 7,8-Dihydroneopterin <=> Glycolaldehyde + 6-(Hydroxymethyl)-7,8-dihydropterin (R03504, EC 4.1.2.25). Catalysed by dihydroneopterin aldolase / 2-amino-4-hydroxy-6-hydroxymethyldihydropteridine diphosphokinase / dihydropteroate synthase: fol1 (SOMG_01394).
8. 6-(Hydroxymethyl)-7,8-dihydropterin => 6-Hydroxymethyl-7,8-dihydropterin diphosphate. ATP + 6-(Hydroxymethyl)-7,8-dihydropterin <=> AMP + 6-Hydroxymethyl-7,8-dihydropterin diphosphate (R03503, EC 2.7.6.3). Catalysed by dihydroneopterin aldolase / 2-amino-4-hydroxy-6-hydroxymethyldihydropteridine diphosphokinase / dihydropteroate synthase: fol1.
9. From the product of step 7: 6-(Hydroxymethyl)-7,8-dihydropterin => Dihydropteroate. 6-(Hydroxymethyl)-7,8-dihydropterin + 4-Aminobenzoate <=> Dihydropteroate + H2O (R03066, EC 2.5.1.15). Catalysed by dihydroneopterin aldolase / 2-amino-4-hydroxy-6-hydroxymethyldihydropteridine diphosphokinase / dihydropteroate synthase: fol1.
10. From the product of step 8: 6-Hydroxymethyl-7,8-dihydropterin diphosphate => Dihydropteroate. 6-Hydroxymethyl-7,8-dihydropterin diphosphate + 4-Aminobenzoate <=> Diphosphate + Dihydropteroate (R03067, EC 2.5.1.15). Catalysed by dihydroneopterin aldolase / 2-amino-4-hydroxy-6-hydroxymethyldihydropteridine diphosphokinase / dihydropteroate synthase: fol1.
11. Dihydropteroate => Dihydrofolate. ATP + Dihydropteroate + L-Glutamate <=> ADP + Orthophosphate + Dihydrofolate (R02237, EC 6.3.2.12, 6.3.2.17). Catalysed by folylpolyglutamate synthase: met7 (SOMG_01364); dihydrofolate synthase: fol3 (SOMG_02091).
12. Dihydrofolate <=> Tetrahydrofolate. Tetrahydrofolate + NAD+ <=> Dihydrofolate + NADH + H+ (R00936, EC 1.5.1.3). Catalysed by dihydrofolate reductase: dfr1 (SOMG_02997). Alternatively: Tetrahydrofolate + NADP+ <=> Dihydrofolate + NADPH + H+ (R00939, EC 1.5.1.3). Catalysed by dihydrofolate reductase: dfr1.

Further reactions:
  GTP => 2,5-Diamino-6-(5-phospho-D-ribosylamino)pyrimidin-4(3H)-one. GTP + 4 H2O <=> Formate + 2,5-Diamino-6-(5-phospho-D-ribosylamino)pyrimidin-4(3H)-one + 2 Orthophosphate (R00425, EC 3.5.4.25). Catalysed by GTP cyclohydrolase II: rib1 (SOMG_02019).
  Dihydrofolate <=> Folate. Dihydrofolate + NAD+ <=> Folate + NADH + H+ (R02235, EC 1.5.1.3). Catalysed by dihydrofolate reductase: dfr1.
  Folate => Tetrahydrofolate. Tetrahydrofolate + 2 NAD+ <=> Folate + 2 NADH + 2 H+ (R00937, EC 1.5.1.3). Catalysed by dihydrofolate reductase: dfr1.
  Tetrahydrofolate <=> THF-L-glutamate. ATP + Tetrahydrofolate + L-Glutamate <=> ADP + Orthophosphate + THF-L-glutamate (R00942, EC 6.3.2.17). Catalysed by folylpolyglutamate synthase: met7.
  Folate => Tetrahydrofolate. Tetrahydrofolate + 2 NADP+ <=> Folate + 2 NADPH + 2 H+ (R00940, EC 1.5.1.3). Catalysed by dihydrofolate reductase: dfr1.
  Dihydrofolate <=> Folate. Dihydrofolate + NADP+ <=> Folate + NADPH + H+ (R02236, EC 1.5.1.3). Catalysed by dihydrofolate reductase: dfr1.
  4a-Hydroxytetrahydrobiopterin => Dihydrobiopterin. 4a-Hydroxytetrahydrobiopterin <=> Dihydrobiopterin + H2O (R04734, EC 4.2.1.96). Catalysed by 4a-hydroxytetrahydrobiopterin dehydratase: omt2 (SOMG_03731).
  7,8-Dihydrobiopterin => Tetrahydrobiopterin. Tetrahydrobiopterin + NADP+ <=> 7,8-Dihydrobiopterin + NADPH + H+ (R11765, EC 1.5.1.3). Catalysed by dihydrofolate reductase: dfr1.
  Chorismate => 4-Amino-4-deoxychorismate. Chorismate + L-Glutamine <=> 4-Amino-4-deoxychorismate + L-Glutamate (R01716, EC 2.6.1.85). Catalysed by para-aminobenzoate synthetase: abz1 (SOMG_00627).
  4-Amino-4-deoxychorismate => 4-Aminobenzoate. 4-Amino-4-deoxychorismate <=> 4-Aminobenzoate + Pyruvate (R05553, EC 4.1.3.38). Catalysed by 4-amino-4-deoxychorismate lyase: abz2 (SOMG_03191).
  THF-polyglutamate <=> THF-polyglutamate. ATP + THF-polyglutamate(n) + L-Glutamate <=> ADP + Orthophosphate + THF-polyglutamate(n+1) (R04241, EC 6.3.2.17). Catalysed by folylpolyglutamate synthase: met7.

This pathway is Folate biosynthesis - Schizosaccharomyces osmophilus (fission yeast).
KEGG pathway som00790
Class: Metabolism > Metabolism of cofactors and vitamins
